# Protein biosynthesis > aminoacyl-tRNA synthetase activities > glutamyl-tRNA-dependent amidotransferase complex

Organism: Daucus carota
Source: MapMan bin assignment (PLAZA 5.0)

Protein biosynthesis > aminoacyl-tRNA synthetase activities > glutamyl-tRNA-dependent amidotransferase complex > component GatA (1):
- DCAR_013291

Protein biosynthesis > aminoacyl-tRNA synthetase activities > glutamyl-tRNA-dependent amidotransferase complex > component GatB (1):
DCAR_002298

Protein biosynthesis > aminoacyl-tRNA synthetase activities > glutamyl-tRNA-dependent amidotransferase complex > component GatC (1):
- DCAR_003057

Identifier: 17.2.8
Parent bin: Protein biosynthesis > aminoacyl-tRNA synthetase activities
Child terms with annotated genes: Protein biosynthesis > aminoacyl-tRNA synthetase activities > glutamyl-tRNA-dependent amidotransferase complex > component GatA (1); Protein biosynthesis > aminoacyl-tRNA synthetase activities > glutamyl-tRNA-dependent amidotransferase complex > component GatB (1); Protein biosynthesis > aminoacyl-tRNA synthetase activities > glutamyl-tRNA-dependent amidotransferase complex > component GatC (1)
